AGORA2 Mitsuokella multacida DSM 20544: Terpenoid backbone biosynthesis
Organism: Mitsuokella multacida DSM 20544
13 reactions and 8 genes.
Reactions are grouped by the subsystem they have in other AGORA2 strains.

reaction | equation | compartment | EC | gene rule | PMID
DXPS: 1-deoxy-D-xylulose 5-phosphate synthase | Glyceraldehyde 3-phosphate + proton + Pyruvate → Carbon dioxide + 1-deoxy-D-xylulose 5-phosphate | cytoplasm | 4.1.3.37 | 500635.8.932.peg | -
DXPRIr: 1-deoxy-D-xylulose reductoisomerase, reversible | 1-deoxy-D-xylulose 5-phosphate + proton + Nicotinamide adenine dinucleotide phosphate - reduced ⇌ 2-C-methyl-D-erythritol 4-phosphate + Nicotinamide adenine dinucleotide phosphate | cytoplasm | 1.1.1.267 | 500635.8.peg.2152 | -
MEPCT: 2-C-methyl-D-erythritol 4-phosphate cytidylyltransferase | 2-C-methyl-D-erythritol 4-phosphate + CTP + proton → 4-(cytidine 5-diphospho)-2-C-methyl-D-erythritol + Diphosphate | cytoplasm | 2.7.7.60 | 500635.8.peg.1561 | -
CDPMEK: 4-(cytidine 5-diphospho)-2-C-methyl-D-erythritol kinase | 4-(cytidine 5-diphospho)-2-C-methyl-D-erythritol + ATP → 2-phospho-4-(cytidine 5-diphospho)-2-C-methyl-D-erythritol + ADP + proton | cytoplasm | 2.7.1.148 | 500635.8.peg.1834 | -
MECDPS: 2-C-methyl-D-erythritol 2,4-cyclodiphosphate synthase | 2-phospho-4-(cytidine 5-diphospho)-2-C-methyl-D-erythritol → 2-C-methyl-D-erythritol 2,4-cyclodiphosphate + CMP | cytoplasm | 4.6.1.12 | 500635.8.peg.1562 | -
MECDPDH2: 2C-methyl-D-erythritol 2,4 cyclodiphosphate dehydratase | 2-C-methyl-D-erythritol 2,4-cyclodiphosphate + Nicotinamide adenine dinucleotide - reduced → 1-hydroxy-2-methyl-2-(E)-butenyl 4-diphosphate + Water + Nicotinamide adenine dinucleotide | cytoplasm | 1.17.7.1 | 500635.8.peg.2154 | -
DMPPS: 1-hydroxy-2-methyl-2-(E)-butenyl 4-diphosphate reductase (dmpp) | 1-hydroxy-2-methyl-2-(E)-butenyl 4-diphosphate + proton + Nicotinamide adenine dinucleotide - reduced → Dimethylallyl diphosphate + Water + Nicotinamide adenine dinucleotide | cytoplasm | 1.17.1.2 | 500635.8.peg.227 | -
DMPPS2r: 4-hydroxy-3-methylbut-2-enyl diphosphate reductase (NADP), reversible | 1-hydroxy-2-methyl-2-(E)-butenyl 4-diphosphate + proton + Nicotinamide adenine dinucleotide phosphate - reduced ⇌ Dimethylallyl diphosphate + Water + Nicotinamide adenine dinucleotide phosphate | cytoplasm | 1.17.1.2 | 500635.8.peg.227 | -
IPDPS: 1-hydroxy-2-methyl-2-(E)-butenyl 4-diphosphate reductase (ipdp) | 1-hydroxy-2-methyl-2-(E)-butenyl 4-diphosphate + proton + Nicotinamide adenine dinucleotide - reduced → Water + Isopentenyl diphosphate + Nicotinamide adenine dinucleotide | cytoplasm | 1.17.1.2 | 500635.8.peg.227 | -
GGTT: geranylgeranyltranstransferase | 2-trans,6-trans,10-trans-geranylgeranyl diphosphate(3-) + Isopentenyl diphosphate → all-trans-Pentaprenyl diphosphate + Diphosphate | cytoplasm | 2.5.1.81 | 500635.8.peg.1444 | -
PPTT: trans-pentaprenyltranstransferase | Isopentenyl diphosphate + all-trans-Pentaprenyl diphosphate → all-trans-Hexaprenyl diphosphate + Diphosphate | cytoplasm | 2.5.1.90 | 500635.8.peg.1444 | -
HEXTT: trans-hexaprenyltranstransferase | all-trans-Hexaprenyl diphosphate + Isopentenyl diphosphate → all-trans-Heptaprenyl diphosphate + Diphosphate | cytoplasm | 2.5.1.30 | 500635.8.peg.1444 | -
IPDPS2: isopentenyl-diphosphateNAD(P)+ oxidoreductase | 1-hydroxy-2-methyl-2-(E)-butenyl 4-diphosphate + proton + Nicotinamide adenine dinucleotide phosphate - reduced → Water + Isopentenyl diphosphate + Nicotinamide adenine dinucleotide phosphate | cytoplasm | 1.17.1.2 | 500635.8.peg.227 | -

Genes: 500635.8.peg.1834, 500635.8.peg.227, 500635.8.peg.2152, 500635.8.932.peg, 500635.8.peg.1444, 500635.8.peg.2154, 500635.8.peg.1562, 500635.8.peg.1561